Propanoate metabolism in Micromonospora pallida DSM 43817
Subsystem of EMBL GEMs Micromonospora pallida DSM 43817, a genome-scale metabolic model of Micromonospora pallida DSM 43817. It holds 3 reactions and 5 genes.
The model file names no subsystems; reactions are grouped by the subsystem or pathway that their identifiers have in BiGG, VMH, KEGG or MetaCyc, so a group may be only a fragment of its pathway.

- ATP + Coenzyme A + Propionate (n-C3:0) => AMP + Propanoyl-CoA + Diphosphate in the cytosol. Acetyl-CoA synthase (propionate) (EC 6.2.1.17), encoded by WP_091640140.1 or WP_091641966.1 or WP_091646748.1 or WP_091647464.1.
- ATP + Bicarbonate + Propanoyl-CoA => ADP + H+ + (S)-Methylmalonyl-CoA + Phosphate in the cytosol. Propionyl-CoA carboxylase (EC 6.4.1.3), encoded by WP_091648123.1.
- Coenzyme A + Nicotinamide adenine dinucleotide + (S)-Methylmalonate semialdehyde => CO2 + Nicotinamide adenine dinucleotide - reduced + Propanoyl-CoA in the cytosol. (S)-Methylmalonate semialdehyde:NAD+ oxidoreductase (CoA-propanoylating) (EC 1.2.1.27), no gene assigned.

Genes: WP_091640140.1, WP_091641966.1, WP_091646748.1, WP_091647464.1, WP_091648123.1